Clusters of the STRING functional association network
Organism: Erythranthe guttata

Survival protein SurE, and Adenosine deaminase: A0A022PYD7, A0A022QMV2, A0A022R6H5, A0A022RPK0, A0A022S2Z1
Mixed, incl. Phosphotransferase activity, phosphate group as acceptor, and Deoxyribonucleotide biosynthetic process: A0A022PVC3, A0A022PVR1, A0A022PY31, A0A022PZS4, A0A022PZT9, A0A022Q4G5, A0A022Q5S9, A0A022Q6T7, A0A022Q787, A0A022Q910, A0A022QAM8, A0A022QII0, A0A022QN87, A0A022QRD6, A0A022QSH7, A0A022QX05, A0A022QX62, A0A022R492, A0A022R6V3, A0A022RF13, A0A022RHV7, A0A022RIQ9, A0A022RIU5, A0A022RJT5, A0A022RQP0, A0A022RRE7, A0A022RUU9, A0A022RVL7, A0A022RY85, A0A022RZB6, A0A022S035, A0A022S1X8, A0A022S3C3
Mixed, incl. UTP metabolic process, and UMP-CMP kinase: A0A022PVC3, A0A022PZS4, A0A022Q4G5, A0A022Q5S9, A0A022Q6T7, A0A022QAM8, A0A022QX62, A0A022R492, A0A022R6V3, A0A022RIQ9, A0A022RIU5, A0A022RJT5, A0A022RQP0, A0A022RRE7, A0A022RUU9, A0A022RY85, A0A022S035
MazG-like family, and These are enzymes that catalyze nonsubstrate specific conversions of nucleoside diphosphates to nucleoside triphosphates. These enzymes play important roles in bacterial growth, signal transduction and pathogenicity.: A0A022Q6T7, A0A022QAM8, A0A022R6V3, A0A022RJT5, A0A022RRE7
Ribonucleoside-diphosphate reductase complex, and Ribonucleotide reductase small subunit: A0A022Q4G5, A0A022Q5S9, A0A022QX62, A0A022R492, A0A022RUU9, A0A022S035
RelA/SpoT, and Pyruvate kinase, barrel domain: A0A022PVR1, A0A022PY31, A0A022PZT9, A0A022Q787, A0A022Q910, A0A022QII0, A0A022QN87, A0A022QRD6, A0A022RF13, A0A022RHV7, A0A022RVL7, A0A022RZB6, A0A022S1X8, A0A022S3C3
RelA/SpoT, and Pyruvate kinase, barrel domain: A0A022PY31, A0A022Q910, A0A022QII0, A0A022QN87, A0A022RHV7, A0A022RVL7, A0A022S1X8, A0A022S3C3
Mixed, incl. Deoxyribonucleoside monophosphate metabolic process, and NAD transmembrane transport: A0A022PPQ6, A0A022Q2F2, A0A022Q3R2, A0A022Q9C8, A0A022QXZ2, A0A022R472, A0A022RAS2, A0A022RIK8, A0A022RM69, A0A022RRQ2, A0A022S1X3
Mixed, incl. Deoxynucleoside kinase activity, and NAD transmembrane transport: A0A022Q2F2, A0A022Q9C8, A0A022R472, A0A022RM69, A0A022RRQ2, A0A022S1X3
KH domain, and Cytidine deamination: A0A022PYF3, A0A022Q1Y4, A0A022QR27, A0A022RMQ8, A0A022RUH7
Mixed, incl. Riboflavin metabolic process, and Purine nucleoside catabolic process: A0A022PSJ3, THI1, A0A022PTV7, A0A022PXC2, A0A022PZW0, A0A022Q1V8, A0A022Q1W2, A0A022Q2A4, A0A022Q493, A0A022Q4S8, A0A022QB83, A0A022QG88, A0A022QGB7, A0A022QRJ5, A0A022QYB6, A0A022QZW9, A0A022R075, A0A022R2B7, A0A022R2P7, A0A022R3C7, A0A022R8E7, A0A022RAP6, A0A022RDV1, A0A022RH62, A0A022RHM4, A0A022RIL1, A0A022RK60, A0A022RLH8, A0A022RMG9, A0A022RNU0, A0A022RNZ9, A0A022RP08, A0A022RPM5, A0A022RRK6, A0A022RV47, A0A022S1K3, A0A022S3J9
Mixed, incl. Riboflavin metabolic process, and Adenosine deaminase activity: A0A022PSJ3, A0A022PTV7, A0A022PXC2, A0A022PZW0, A0A022Q1V8, A0A022Q1W2, A0A022Q2A4, A0A022Q493, A0A022Q4S8, A0A022QB83, A0A022QG88, A0A022QZW9, A0A022R075, A0A022R2B7, A0A022R2P7, A0A022R3C7, A0A022RAP6, A0A022RDV1, A0A022RH62, A0A022RHM4, A0A022RIL1, A0A022RK60, A0A022RLH8, A0A022RMG9, A0A022RNU0, A0A022RNZ9, A0A022RP08, A0A022RPM5, A0A022RV47
Riboflavin metabolic process, and Adenosine deaminase activity: A0A022PSJ3, A0A022PTV7, A0A022PXC2, A0A022PZW0, A0A022Q1W2, A0A022Q2A4, A0A022Q493, A0A022Q4S8, A0A022QB83, A0A022QZW9, A0A022R2P7, A0A022RAP6, A0A022RDV1, A0A022RH62, A0A022RHM4, A0A022RIL1, A0A022RLH8, A0A022RNZ9, A0A022RP08, A0A022RPM5, A0A022RV47
Adenosine deaminase activity, and Purine nucleoside catabolic process: A0A022PXC2, A0A022PZW0, A0A022Q1W2, A0A022Q4S8, A0A022RAP6, A0A022RDV1, A0A022RIL1, A0A022RNZ9, A0A022RP08, A0A022RPM5, A0A022RV47
Mixed, incl. Phosphorylase superfamily, and Regulation of glucose metabolic process: A0A022PXC2, A0A022Q1W2, A0A022RAP6, A0A022RDV1, A0A022RPM5
Riboflavin metabolic process: A0A022PSJ3, A0A022PTV7, A0A022Q2A4, A0A022QZW9, A0A022R2P7, A0A022RH62, A0A022RHM4
Pyrimidine 5-nucleotidase, and Base-excision repair, AP site formation: A0A022QG88, A0A022R075, A0A022R3C7, A0A022RK60, A0A022RMG9, A0A022RNU0
Inosine metabolic process, and Carbohydrate kinase PfkB: A0A022QGB7, A0A022QYB6, A0A022R8E7, A0A022RRK6, A0A022S1K3
Mixed, incl. Neurotransmitter clearance, and UMP salvage: A0A022PVM8, A0A022PXH3, A0A022Q270, A0A022Q3Q3, A0A022QE53, A0A022QHA6, A0A022QHB3, A0A022QIW2, A0A022QJ44, A0A022QLE2, A0A022QPJ9, A0A022R5H8, A0A022R993, A0A022R9G8, A0A022R9K4, A0A022RD46, A0A022RNX9, A0A022RQ13, A0A022RS69, A0A022RWE5, A0A022S0F1, A0A022S0L8
Mixed, incl. UMP salvage, and CYTH domain: A0A022PVM8, A0A022PXH3, A0A022Q3Q3, A0A022QIW2, A0A022QJ44, A0A022QLE2, A0A022QPJ9, A0A022R5H8, A0A022RD46, A0A022RNX9, A0A022RQ13, A0A022RS69, A0A022RWE5, A0A022S0F1, A0A022S0L8
UMP salvage, and CYTH domain: A0A022Q3Q3, A0A022QIW2, A0A022QJ44, A0A022R5H8, A0A022RD46, A0A022RNX9, A0A022RS69, A0A022RWE5, A0A022S0F1, A0A022S0L8
UMP salvage, and CYTH domain: A0A022Q3Q3, A0A022R5H8, A0A022RNX9, A0A022RWE5, A0A022S0F1
U3 snoRNP protein/Ribosome production factor 1, and Ribosome biogenesis: A0A022PWD6, A0A022Q171, A0A022QJ10, A0A022RDW4, A0A022RL80, A0A022RV42, A0A022RVE9
Mixed, incl. O2/CO2 exchange in erythrocytes, and De novo UMP biosynthetic process: A0A022PND7, A0A022PP43, A0A022PQR5, A0A022PU32, A0A022PV07, A0A022PXM5, A0A022Q110, A0A022Q783, A0A022QDC8, A0A022QGN6, A0A022QH05, A0A022QHY8, A0A022QJI1, A0A022QL40, A0A022QLW8, A0A022QPT3, A0A022QQ06, A0A022QSI0, A0A022QT94, A0A022QU50, A0A022QUZ0, A0A022QVK9, A0A022QX59, A0A022R143, A0A022R273, A0A022R788, A0A022RBU8, A0A022RBV0, A0A022RC07, A0A022RET2, A0A022RGB6, A0A022RH18, A0A022RRJ5, A0A022RRK3, A0A022RS19, A0A022RSP9, A0A022RTB9, A0A022RTR9, A0A022RTW0, A0A022RVQ0, A0A022RZN7, A0A022S1H6
Mixed, incl. De novo UMP biosynthetic process, and Permease family: A0A022PND7, A0A022PP43, A0A022PQR5, A0A022PU32, A0A022PXM5, A0A022Q783, A0A022QDC8, A0A022QH05, A0A022QHY8, A0A022QJI1, A0A022QL40, A0A022QPT3, A0A022QQ06, A0A022QSI0, A0A022QU50, A0A022QUZ0, A0A022QVK9, A0A022R143, A0A022R273, A0A022R788, A0A022RBU8, A0A022RC07, A0A022RET2, A0A022RGB6, A0A022RH18, A0A022RRJ5, A0A022RRK3, A0A022RS19, A0A022RTB9, A0A022RTR9, A0A022RTW0, A0A022RVQ0, A0A022RZN7, A0A022S1H6
Mixed, incl. De novo UMP biosynthetic process, and cytochrome-b5 reductase activity, acting on NAD(P)H: A0A022PND7, A0A022PP43, A0A022PQR5, A0A022PU32, A0A022PXM5, A0A022Q783, A0A022QDC8, A0A022QH05, A0A022QHY8, A0A022QL40, A0A022QPT3, A0A022QQ06, A0A022QSI0, A0A022QU50, A0A022QUZ0, A0A022QVK9, A0A022R143, A0A022R788, A0A022RET2, A0A022RGB6, A0A022RH18, A0A022RRK3, A0A022RS19, A0A022RTB9, A0A022RTR9, A0A022RTW0, A0A022RVQ0, A0A022RZN7, A0A022S1H6
Mixed, incl. De novo UMP biosynthetic process, and Thioredoxin-like ferredoxin: A0A022PND7, A0A022PP43, A0A022PQR5, A0A022PU32, A0A022PXM5, A0A022Q783, A0A022QDC8, A0A022QH05, A0A022QHY8, A0A022QL40, A0A022QQ06, A0A022QSI0, A0A022QU50, A0A022QUZ0, A0A022QVK9, A0A022R143, A0A022R788, A0A022RET2, A0A022RGB6, A0A022RRK3, A0A022RTB9, A0A022RTW0, A0A022RZN7, A0A022S1H6
Mixed, incl. De novo UMP biosynthetic process, and Protein transport protein Got1: A0A022PND7, A0A022PP43, A0A022PQR5, A0A022PXM5, A0A022Q783, A0A022QDC8, A0A022QH05, A0A022QQ06, A0A022QSI0, A0A022QUZ0, A0A022QVK9, A0A022R143, A0A022RET2, A0A022RGB6, A0A022RRK3, A0A022RTB9, A0A022RTW0, A0A022RZN7, A0A022S1H6
De novo UMP biosynthetic process, and Protein transport protein Got1: A0A022PND7, A0A022PQR5, A0A022Q783, A0A022QDC8, A0A022QH05, A0A022QQ06, A0A022QSI0, A0A022R143, A0A022RET2, A0A022RGB6, A0A022RTB9, A0A022RTW0, A0A022RZN7, A0A022S1H6
De novo UMP biosynthetic process: A0A022PND7, A0A022Q783, A0A022R143, A0A022RTW0, A0A022RZN7
Uracil catabolic process, and Orotate phosphoribosyltransferase: A0A022PQR5, A0A022QDC8, A0A022RGB6, A0A022RTB9, A0A022S1H6
O2/CO2 exchange in erythrocytes, and Globin: A0A022PV07, A0A022Q110, A0A022QLW8, A0A022QX59, A0A022RBV0, A0A022RSP9
Mixed, incl. Sulfur metabolism, and Oxidoreductase FAD/NAD(P)-binding: A0A022PTJ0, A0A022PWB1, A0A022PWY4, A0A022PX14, A0A022Q3N8, A0A022Q6Q6, A0A022QBC3, A0A022QBW7, A0A022QIC3, A0A022QJM0, A0A022QM65, A0A022QN28, A0A022QPK0, A0A022QPS6, A0A022QT23, A0A022QTG5, A0A022QTQ9, A0A022QYG1, A0A022R1Q9, A0A022R1Y9, A0A022R3K8, A0A022R446, A0A022R7F8, A0A022RC47, A0A022RCA1, A0A022RDC8, A0A022RLI4, A0A022RQ40, A0A022RRT4, A0A022RTX0, A0A022RX20, A0A022RZ13, A0A022RZC2, A0A022RZD6, A0A022S0F0, A0A022S2B2
Sulfur metabolism, and Oxidoreductase FAD/NAD(P)-binding: A0A022PTJ0, A0A022PWB1, A0A022PWY4, A0A022PX14, A0A022Q6Q6, A0A022QBC3, A0A022QBW7, A0A022QIC3, A0A022QJM0, A0A022QM65, A0A022QPK0, A0A022QT23, A0A022QTG5, A0A022QTQ9, A0A022QYG1, A0A022R1Q9, A0A022R446, A0A022R7F8, A0A022RC47, A0A022RCA1, A0A022RDC8, A0A022RLI4, A0A022RQ40, A0A022RRT4, A0A022RTX0, A0A022RX20, A0A022RZ13, A0A022RZC2, A0A022RZD6, A0A022S0F0, A0A022S2B2
Sulfur metabolism, and NADPH-cytochrome P450 reductase: A0A022PWB1, A0A022PX14, A0A022QBC3, A0A022QBW7, A0A022QIC3, A0A022QJM0, A0A022QM65, A0A022QPK0, A0A022QT23, A0A022QTQ9, A0A022R1Q9, A0A022R446, A0A022R7F8, A0A022RC47, A0A022RCA1, A0A022RDC8, A0A022RRT4, A0A022RTX0, A0A022RX20, A0A022RZC2, A0A022RZD6, A0A022S0F0, A0A022S2B2
Mixed, incl. Hydrogen sulfide metabolic process, and NADPH-cytochrome P450 reductase: A0A022PWB1, A0A022PX14, A0A022QBC3, A0A022QIC3, A0A022QJM0, A0A022QM65, A0A022QPK0, A0A022QT23, A0A022QTQ9, A0A022R1Q9, A0A022R7F8, A0A022RC47, A0A022RCA1, A0A022RDC8, A0A022RRT4, A0A022RTX0, A0A022RZD6, A0A022S0F0
Hydrogen sulfide metabolic process, and Phosphoadenosine phosphosulphate reductase: A0A022PWB1, A0A022QBC3, A0A022QIC3, A0A022QJM0, A0A022QM65, A0A022QPK0, A0A022QT23, A0A022QTQ9, A0A022R1Q9, A0A022R7F8, A0A022RCA1, A0A022RZD6, A0A022S0F0
Adenylylsulfate kinase activity, and Nitrite/sulphite reductase 4Fe-4S domain: A0A022PWB1, A0A022QBC3, A0A022QIC3, A0A022QPK0, A0A022QT23, A0A022QTQ9, A0A022RCA1, A0A022S0F0
Sulfate reduction, and Sulfurtransferase TST/MPST-like: A0A022QJM0, A0A022QM65, A0A022R1Q9, A0A022R7F8, A0A022RZD6
Oxidoreductase FAD-binding domain, and MOSC domain: A0A022PWY4, A0A022Q6Q6, A0A022QTG5, A0A022QYG1, A0A022RLI4, A0A022RQ40
